L-valine biosynthesis in Methylibium petroleiphilum PM1

Class: Amino-acid biosynthesis. Proteins placed by automatic annotation (unreviewed entries).

Sub-pathway: L-valine from pyruvate
Step 1 of 4: acetolactate synthase (EC 2.2.1.6). Genes: Mpe_A2104 (A2SHM1), Mpe_A2105 (A2SHM2)
  2 pyruvate + H(+) = (2S)-2-acetolactate + CO2 [RHEA:25249]
Step 4 of 4: branched-chain-amino-acid transaminase (EC 2.6.1.42). Genes: ilvE (Mpe_A3552, A2SLR6)
  L-isoleucine + 2-oxoglutarate = (S)-3-methyl-2-oxopentanoate + L-glutamate [RHEA:24801]
  L-leucine + 2-oxoglutarate = 4-methyl-2-oxopentanoate + L-glutamate [RHEA:18321]
  L-valine + 2-oxoglutarate = 3-methyl-2-oxobutanoate + L-glutamate [RHEA:24813]
